One subsystem of KBase model GCF_000015825.1, a genome-scale metabolic model of Methanoculleus marisnigri JR1: 3 reactions and 4 genes.
The model file names no subsystems; reactions are grouped by the subsystem or pathway that their identifiers have in BiGG, VMH, KEGG or MetaCyc, so a group may be only a fragment of its pathway.

- D-mannose-6-phosphate <=> D-Mannose1-phosphate in the cytosol. D-Mannose 6-phosphate 1,6-phosphomutase (EC 5.4.2.8), encoded by glmM [MEMAR_RS11000] and MEMAR_RS12000 and glmM [MEMAR_RS03685] and MEMAR_RS09835. KEGG R01818.
- GTP + D-Mannose1-phosphate <=> PPi + GDP-mannose in the cytosol. GTP:alpha-D-mannose-1-phosphate guanylyltransferase (EC 2.7.7.13), encoded by MEMAR_RS09835. KEGG R00885.
- GDP + D-Mannose1-phosphate <=> Phosphate + GDP-mannose in the cytosol. GDP:D-mannose-1-phosphate guanylyltransferase (EC 2.7.7.22), encoded by MEMAR_RS03715. KEGG R00883.

Subsystem: Fructose and mannose metabolism